Target: SLC23A3
Organism: Homo sapiens
Evidence: text mining, prediction, high-throughput screens or automatic expansion of pathway diagrams; not curated as such by hand
Identifier: Q6PIS1
Protein name: Solute carrier family 23 member 3

Text-mined or predicted regulation:
Transcription factors without a cited paper, each regulates transcription of SLC23A3: CEBPA, CTCF, E2F4, EGR1, ETS1, FOXA1, GATA2, GATA3, HNF4A, MITF, STAT1 [PAZAR, DoRothEA confidence D]; TFAP2C [HOCOMOCO, PAZAR, DoRothEA confidence C]